Proline degradation in Candidatus Aminicenantes bacterium

Genome GCA_020344415.1 (Other_Bacteria); 2 of 2 orthologous groups present.

- AdhE, Succinate-semialdehyde dehydrogenase (COG1012; EC 1.2.1.16): JSV96_03975 (UCC40611.1, 474 aa), JSV96_06090 (UCC41000.1, 470 aa), JSV96_08060 (UCC41365.1, 525 aa), JSV96_11355 (UCC38425.1, 547 aa), JSV96_19005 (UCC39834.1, 542 aa)
- PutA, Proline dehydrogenase (COG0506; EC 1.5.5.2): JSV96_10705 (UCC38305.1, 303 aa), JSV96_14385 (UCC38980.1, 268 aa)
